A KEGG organism pathway
Organism: Shewanella khirikhana (Prokaryotes > Bacteria > other Gammaproteobacteria > Shewanella)
Genes are placed on KEGG's reference pathway by orthology. The organism may not use every step.

## Reactions
* Homogentisate => 4-Maleylacetoacetate. Homogentisate + Oxygen <=> 4-Maleylacetoacetate (R02519, EC 1.13.11.5). Catalysed by homogentisate 1,2-dioxygenase: hmgA (STH12_01225).
* 4-Maleylacetoacetate <=> 4-Fumarylacetoacetate (R03181, EC 5.2.1.2). Catalysed by maleylacetoacetate isomerase: nagL (STH12_01968).
* 4-Fumarylacetoacetate => Fumarate + Acetoacetate. Acetoacetate + Fumarate <=> 4-Fumarylacetoacetate + H2O (R01364, EC 3.7.1.2). Catalysed by fumarylacetoacetate (FAA) hydrolase: STH12_01969.
* Acrylamide => Acrylic acid. Acrylic acid + Ammonia <=> Acrylamide + H2O (R05551, EC 3.5.1.4). Catalysed by amidase: mdlY_1 (STH12_02317), mdlY_2 (STH12_04122).
* 2-Phenylacetamide => Phenylacetic acid. 2-Phenylacetamide + H2O <=> Phenylacetic acid + Ammonia (R02540, EC 3.5.1.4). Catalysed by amidase: mdlY_1, mdlY_2.

This pathway is Styrene degradation - Shewanella khirikhana.
KEGG pathway skh00643
Class: Metabolism > Xenobiotics biodegradation and metabolism
